Organism: [Actinobacillus] rossii. Proteins placed by automatic annotation (unreviewed entries).

Sub-pathway: 3-deoxy-D-manno-octulosonate from D-ribulose 5-phosphate
Step 2 of 3: 3-deoxy-8-phosphooctulonate synthase (EC 2.5.1.55). Genes: kdsA (NCTC10801_01797, A0A380TW18)
  D-arabinose 5-phosphate + phosphoenolpyruvate + H2O = 3-deoxy-alpha-D-manno-2-octulosonate-8-phosphate + phosphate [RHEA:14053]

Pathway: 3-deoxy-D-manno-octulosonate biosynthesis (carbohydrate biosynthesis) in [Actinobacillus] rossii.
